LPS O-antigen biosynthesis in Marinobacterium marinum

Class: Bacterial outer membrane biogenesis. Proteins placed by automatic annotation (unreviewed entries).

Member: dTDP-4-dehydrorhamnose reductase (EC 1.1.1.133). Genes: rfbD (H1S06_04045, A0A7W1WWQ5), rfbD (H1S06_01960, A0A7W2AB77)
  dTDP-beta-L-rhamnose + NADP(+) = dTDP-4-dehydro-beta-L-rhamnose + NADPH + H(+) [RHEA:21796]
